# RNA polymerase - Methanoregula sp. SKADARSKE-2
KEGG pathway mesk03020
Organism: Methanoregula sp. SKADARSKE-2 (Prokaryotes > Archaea > Methanobacteriota > Methanoregula)
Genes are placed on KEGG's reference pathway by orthology. The organism may not use every step.
Only part of this genome's gene assignments is listed here.
Class: Genetic Information Processing > Transcription

Genes:
- METHP_01020: DNA-directed RNA polymerase subunit K [K03055; EC 2.7.7.6]
